# Vesicle trafficking > multi-pathway trafficking regulation > clathrin coated vesicle (CCV) machinery > CCV accessory factor activities > clathrin assembly protein (PICALM9)

Organism: Solanum lycopersicum
Source: MapMan bin assignment (MapMan store resource 539)

Genes assigned to this bin (2):
- LOC104645786 (putative clathrin assembly protein At1g25240)
- LOC101258359 (putative clathrin assembly protein At1g25240)

Identifier: 22.5.1.8.5
Parent bin: Vesicle trafficking > multi-pathway trafficking regulation > clathrin coated vesicle (CCV) machinery > CCV accessory factor activities
